Organism: Nitrosomonas supralitoralis. Proteins placed by automatic annotation (unreviewed entries).

Sub-pathway: heme O from protoheme
Step 1 of 1: heme o synthase (EC 2.5.1.141). Genes: ctaB (C7H79_01410, A0A2P7NZ28)
  heme b + (2E,6E)-farnesyl diphosphate + H2O = Fe(II)-heme o + diphosphate [RHEA:28070]

Pathway: heme O biosynthesis (porphyrin-containing compound metabolism) in Nitrosomonas supralitoralis.
